(S)-allantoin degradation in Martelella radicis

Class: Nitrogen metabolism. Proteins placed by automatic annotation (unreviewed entries).

Sub-pathway: (S)-ureidoglycolate from allantoate (aminidohydrolase route)
Step 1 of 1: allantoicase (EC 3.5.3.4). Genes: alc (GGR30_001221, A0A7W6KHR3)
  allantoate + H2O = (S)-ureidoglycolate + urea [RHEA:11016]

Not placed at a step:
Member: ureidoglycolate lyase (EC 4.3.2.3). Genes: allA (GGR30_001222, A0A7W6KHB8)
  (S)-ureidoglycolate = urea + glyoxylate [RHEA:11304]
